Pentose phosphate pathway - Alcanivorax sp. ALC70
KEGG pathway alca00030
Organism: Alcanivorax sp. ALC70 (Prokaryotes > Bacteria > other Gammaproteobacteria > Alcanivorax)
Genes are placed on KEGG's reference pathway by orthology. The organism may not use every step.
Class: Metabolism > Carbohydrate metabolism

The pentose phosphate pathway is a process of glucose turnover that produces NADPH as reducing equivalents and pentoses as essential parts of nucleotides. There are two different phases in the pathway. One is irreversible oxidative phase in which glucose-6P is converted to ribulose-5P by oxidative decarboxylation, and NADPH is generated. The other is reversible non-oxidative phase in which phosphorylated sugars are interconverted to generate xylulose-5P, ribulose-5P, and ribose-5P. Phosphoribosyl pyrophosphate (PRPP) formed from ribose-5P is an activated compound used in the biosynthesis of histidine and purine/pyrimidine nucleotides. This pathway map also shows the Entner-Doudoroff pathway where 6-P-gluconate is dehydrated and then cleaved into pyruvate and glyceraldehyde-3P.

Pentose phosphate pathway, non-oxidative phase, fructose-6P => ribose-5P (module M00007, complete in this genome)
Step 1: D-Fructose 6-phosphate + D-Glyceraldehyde 3-phosphate <=> D-Erythrose 4-phosphate + D-Xylulose 5-phosphate (R01067, EC 2.2.1.1). Catalysed by transketolase: tktA (ASALC70_02105).
Step 2: D-Erythrose 4-phosphate + D-Fructose 6-phosphate <=> Sedoheptulose 7-phosphate + D-Glyceraldehyde 3-phosphate. Sedoheptulose 7-phosphate + D-Glyceraldehyde 3-phosphate <=> D-Erythrose 4-phosphate + D-Fructose 6-phosphate (R08575, EC 2.2.1.2). Catalysed by transaldolase: talB (ASALC70_04258).
Step 3: Sedoheptulose 7-phosphate + D-Glyceraldehyde 3-phosphate <=> D-Ribose 5-phosphate + D-Xylulose 5-phosphate (R01641, EC 2.2.1.1). Catalysed by transketolase: tktA.
Step 4: D-Xylulose 5-phosphate <=> D-Ribulose 5-phosphate. D-Ribulose 5-phosphate <=> D-Xylulose 5-phosphate (R01529, EC 5.1.3.1). Catalysed by ribulose-phosphate 3-epimerase: rpe (ASALC70_03240).
Step 5: D-Ribulose 5-phosphate <=> D-Ribose 5-phosphate. D-Ribose 5-phosphate <=> D-Ribulose 5-phosphate (R01056, EC 5.3.1.6). Catalysed by ribose 5-phosphate isomerase A: rpiA (ASALC70_02088).

Pentose phosphate pathway (Pentose phosphate cycle) (module M00004, partly present)
Step 1: beta-D-Glucose 6-phosphate => D-Glucono-1,5-lactone 6-phosphate. Reaction R02736 or R10907. No gene is listed for this step.
Step 2: D-Glucono-1,5-lactone 6-phosphate => 6-Phospho-D-gluconate. Reaction R02035. No gene is listed for this step.
Step 3: 6-Phospho-D-gluconate => D-Ribulose 5-phosphate. Reaction R01528 or R10221. No gene is listed for this step.
Step 4: D-Ribulose 5-phosphate <=> D-Xylulose 5-phosphate. Reaction R01529 (rpe), as in step 4 of module M00007.
Step 5: From the product of step 3: D-Ribulose 5-phosphate <=> D-Ribose 5-phosphate. Reaction R01056 (rpiA), as in step 5 of module M00007.
Step 6: D-Ribose 5-phosphate + D-Xylulose 5-phosphate <=> Sedoheptulose 7-phosphate + D-Glyceraldehyde 3-phosphate. Reaction R01641 (tktA), as in step 3 of module M00007.
Step 7: Sedoheptulose 7-phosphate + D-Glyceraldehyde 3-phosphate <=> D-Erythrose 4-phosphate + D-Fructose 6-phosphate. Reaction R08575 (talB), as in step 2 of module M00007.
Step 8: D-Erythrose 4-phosphate + D-Xylulose 5-phosphate <=> D-Fructose 6-phosphate + D-Glyceraldehyde 3-phosphate. Reaction R01067 (tktA), as in step 1 of module M00007.
Step 9: D-Fructose 6-phosphate <=> alpha-D-Glucose 6-phosphate. alpha-D-Glucose 6-phosphate <=> D-Fructose 6-phosphate (R13199, EC 5.3.1.9). Catalysed by glucose-6-phosphate isomerase: pgi (ASALC70_04115).
Step 10: alpha-D-Glucose 6-phosphate <=> beta-D-Glucose 6-phosphate (R02739, EC 5.3.1.9). Catalysed by glucose-6-phosphate isomerase: pgi.

Formaldehyde assimilation, ribulose monophosphate pathway (module M00345, partly present)
Step 1: D-Ribulose 5-phosphate + Formaldehyde <=> D-arabino-Hex-3-ulose 6-phosphate. Reaction R05338. No gene is listed for this step.
Step 2: D-arabino-Hex-3-ulose 6-phosphate <=> D-Fructose 6-phosphate. Reaction R05339. No gene is listed for this step.
Step 3: D-Fructose 6-phosphate => D-Fructose 1,6-bisphosphate. ATP + D-Fructose 6-phosphate <=> ADP + D-Fructose 1,6-bisphosphate (R00756, EC 2.7.1.11). Catalysed by ATP-dependent phosphofructokinase / diphosphate-dependent phosphofructokinase: pfp_2 (ASALC70_03316).
Step 4: D-Fructose 1,6-bisphosphate <=> D-Glyceraldehyde 3-phosphate. D-Fructose 1,6-bisphosphate <=> Glycerone phosphate + D-Glyceraldehyde 3-phosphate (R01068, EC 4.1.2.13). Catalysed by fructose-bisphosphate aldolase, class II: fda (ASALC70_02102).

Further reactions
  D-Ribose 5-phosphate <=> 5-Phospho-alpha-D-ribose 1-diphosphate. ATP + D-Ribose 5-phosphate <=> AMP + 5-Phospho-alpha-D-ribose 1-diphosphate (R01049, EC 2.7.6.1). Catalysed by ribose-phosphate pyrophosphokinase: prs (ASALC70_01275).
  D-Fructose 6-phosphate <=> D-Fructose 1,6-bisphosphate. Diphosphate + D-Fructose 6-phosphate <=> Orthophosphate + D-Fructose 1,6-bisphosphate (R00764, EC 2.7.1.90). Catalysed by ATP-dependent phosphofructokinase / diphosphate-dependent phosphofructokinase: pfp_2.
  alpha-D-Glucose 6-phosphate <=> beta-D-Fructose 6-phosphate (R02740, EC 5.3.1.9). Catalysed by glucose-6-phosphate isomerase: pgi.
  D-Glycerate => 2-Phospho-D-glycerate. D-Glycerate + ATP <=> 2-Phospho-D-glycerate + ADP (R08572, EC 2.7.1.165). Catalysed by glycerate 2-kinase: ttuD_2 (ASALC70_02864).
  D-Glucono-1,5-lactone => D-Gluconic acid. D-Glucono-1,5-lactone + H2O <=> D-Gluconic acid (R01519, EC 3.1.1.17). Catalysed by gluconolactonase: ASALC70_03935.
  alpha-D-Ribose 1-phosphate <=> D-Ribose 5-phosphate (R01057, EC 5.4.2.2). Catalysed by phosphomannomutase / phosphoglucomutase: algC_3 (ASALC70_04117).
  D-Glucose => D-Glucono-1,5-lactone. D-Glucose + Ubiquinone <=> D-Glucono-1,5-lactone + Ubiquinol (R06620, EC 1.1.5.2). Catalysed by quinoprotein glucose dehydrogenase: sldA_1 (ASALC70_01013).

Compounds on the reference map, across all species
Pyruvate; D-Glucose; D-Fructose 6-phosphate; D-Ribose 5-phosphate; D-Glyceraldehyde 3-phosphate; 5-Phospho-alpha-D-ribose 1-diphosphate; D-Ribose; 3-Phospho-D-glycerate; D-Glucono-1,5-lactone; D-Ribulose 5-phosphate; 2-Dehydro-3-deoxy-D-gluconate; beta-D-Glucose; D-Xylulose 5-phosphate; D-Gluconic acid; D-Glycerate; D-Erythrose 4-phosphate; 6-Phospho-D-gluconate; D-Fructose 1,6-bisphosphate; D-Glyceraldehyde; alpha-D-Ribose 1-phosphate; 2-Phospho-D-glycerate; alpha-D-Glucose 6-phosphate; 2-Deoxy-D-ribose 1-phosphate; 2-Deoxy-D-ribose 5-phosphate; D-Ribose 1,5-bisphosphate; beta-D-Glucose 6-phosphate; D-Ribulose 1,5-bisphosphate; 6-Phospho-2-dehydro-D-gluconate; D-Glucono-1,5-lactone 6-phosphate; Deoxyribose; Sedoheptulose; 2-Amino-2-deoxy-D-gluconate; 2-Dehydro-3-deoxy-6-phospho-D-gluconate; Sedoheptulose 7-phosphate; D-arabino-Hex-3-ulose 6-phosphate; 2-Keto-D-gluconic acid; D-Glucosaminate-6-phosphate

Modules complete in this genome
  PRPP biosynthesis, ribose-5P => PRPP (M00005)
  Pentose phosphate pathway, non-oxidative phase, fructose-6P => ribose-5P (M00007)

Related pathways
  Glycolysis / Gluconeogenesis; Pentose and glucuronate interconversions; Galactose metabolism; Purine metabolism; Pyrimidine metabolism; Histidine metabolism; Glyoxylate and dicarboxylate metabolism; Vitamin B6 metabolism
